A KEGG organism pathway
Organism: Halomonas kashgarensis (Prokaryotes > Bacteria > other Gammaproteobacteria > Halomonas)
Derived from the reference map by orthology, which does not show that the pathway is active here.
Only part of this genome's gene assignments is listed here.

Reactions
  Glycine <=> L-Serine. 5,10-Methylenetetrahydrofolate + Glycine + H2O <=> Tetrahydrofolate + L-Serine (R00945, EC 2.1.2.1). Catalysed by glycine hydroxymethyltransferase: glyA (R5M92_07865).

The pathway described above: Cyanoamino acid metabolism - Halomonas kashgarensis
KEGG pathway hka00460
Class: Metabolism > Metabolism of other amino acids
